One subsystem of Minicystis-rosea (paromita98/RECONSTRUCTION-OF-GENOME-SCALE-METABOLIC-MODEL), a genome-scale metabolic model of Minicystis rosea: 7 reactions and 4 genes.

1. L-Cysteine hydrogen-sulfide-lyase (deaminating; pyruvate-forming), EC 4.4.1.1, 4.2.1.15
   H2O + L-Cysteine -> Pyruvate + H+ + NH3 + H2S  (cytosol)
   Genes: NZ_CP016211_1_13110955_13112073 or NZ_CP016211_1_5854424_5853300 or NZ_CP016211_1_9804865_9805869
   KEGG R00782; MetaNetX MNXR96994

2. L-Cystine L-Cysteine-lyase (deaminating), EC 4.4.1.1, 4.2.1.15
   H2O + L-Cystine <-> Pyruvate + NH3 + Thiocysteine  (cytosol)
   Genes: NZ_CP016211_1_13110955_13112073 or NZ_CP016211_1_5854424_5853300 or NZ_CP016211_1_9804865_9805869
   KEGG R02408; MetaNetX MNXR96943

3. Cystathionine L-homocysteine-lyase (deaminating), EC 4.4.1.13, 4.4.1.6, 4.4.1.8
   H2O + Cystathionine -> Pyruvate + NH3 + Homocysteine  (cytosol)
   Genes: NZ_CP016211_1_13110910_13112079

4. Selenocystathionine L-homocysteine-lyase (deaminating), EC 4.4.1.13, 4.4.1.6, 4.4.1.8
   H2O + Selenocystathionine -> Pyruvate + NH3 + Selenohomocysteine  (cytosol)
   Genes: NZ_CP016211_1_13110910_13112079
   KEGG R04941; MetaNetX MNXR104316

5. S-Alkyl-L-cysteine alkylthiol-lyase (deaminating), EC 4.4.1.13, 4.4.1.6, 4.4.1.8
   H+ + H2O + S-Alkyl-L-cysteine -> Pyruvate + NH3 + Alkyl thiol  (cytosol)
   Genes: NZ_CP016211_1_13110910_13112079
   KEGG R02953; MetaNetX MNXR107849

6. RS-CH2-CH(NH3+)COO- thiol-lyase (deaminating), EC 4.4.1.13, 4.4.1.6, 4.4.1.8
   H+ + H2O + S-Aryl-L-cysteine -> Pyruvate + NH3 + RSH  (cytosol)
   Genes: NZ_CP016211_1_13110910_13112079
   KEGG R03528; MetaNetX MNXR108231

7. L-cystathionine L-homocysteine-lyase (deaminating; pyruvate-forming), EC 4.4.1.13, 4.4.1.6, 4.4.1.8
   H2O + (2R)-2-azaniumyl-4-{[(2R)-2-azaniumyl-2-carboxylatoethyl]sulfanyl}butanoate -> Pyruvate + NH3 + Homocysteine  (cytosol)
   Genes: NZ_CP016211_1_13110910_13112079

Genes: NZ_CP016211_1_13110955_13112073, NZ_CP016211_1_5854424_5853300, NZ_CP016211_1_9804865_9805869, NZ_CP016211_1_13110910_13112079

Subsystem: glucosinolate biosynthesis from dihomomethionine